EMBL GEMs Terribacillus halophilus T h1: Methionine Metabolism
Organism: Terribacillus halophilus T h1
23 reactions and 15 genes.
The model file names no subsystems; reactions are grouped by the subsystem or pathway that their identifiers have in BiGG, VMH, KEGG or MetaCyc, so a group may be only a fragment of its pathway.

1. Homoserine O trans acetylase, EC 2.3.1.31
   Acetyl-CoA + L-Homoserine ⇌ Coenzyme A + O Acetyl L homoserine  (cytosol)
   Genes: WP_077307669.1 or WP_077307671.1

2. O acetylhomoserine  thiol  lyase, EC 2.5.1.49
   Hydrogen sulfide + O Acetyl L homoserine → Acetate + H+ + L-Homocysteine  (cytosol)
   Genes: WP_077305651.1 or WP_077307671.1 or WP_077310617.1

3. Homocysteine S-methyltransferase, EC 2.1.1.10
   S-Adenosyl-L-methionine + L-Homocysteine → S-Adenosyl-L-homocysteine + H+ + L-Methionine  (cytosol)
   Genes: WP_077310525.1

4. S-adenosylhomocysteine nucleosidase, EC 3.2.2.9
   S-Adenosyl-L-homocysteine + H2O → Adenine + S-Ribosyl-L-homocysteine  (cytosol)
   Genes: WP_077308506.1

5. S-ribosylhomocysteine cleavage enzyme, EC 4.4.1.21
   S-Ribosyl-L-homocysteine → 4,5-dihydroxy-2,3-pentanedione + L-Homocysteine  (cytosol)
   Genes: WP_077310384.1

6. 4,5-dihydroxy-2,3-pentanedione cyclization (spontaneous)
   4,5-dihydroxy-2,3-pentanedione → H2O + 4-hydroxy-5-methyl-3(2H)-furanone  (cytosol)
   Genes: none (spontaneous)

7. Homocysteine Methyltransferase, EC 2.1.1.10
   L-Homocysteine + S-Methyl-L-methionine → H+ + 2 L-Methionine  (cytosol)
   Genes: WP_077310525.1

8. Methionine adenosyltransferase, EC 2.5.1.6
   ATP + H2O + L-Methionine → S-Adenosyl-L-methionine + Phosphate + Diphosphate  (cytosol)
   Genes: WP_077307941.1

9. Cytosine 5 methyltransferase, EC 2.1.1.37
   S-Adenosyl-L-methionine + Cytosine ⇌ S-Adenosyl-L-homocysteine + H+ + 5-Methylcytosine  (cytosol)

10. Methionine g lyase, EC 4.4.1.11
   H2O + L-Methionine → 2-Oxobutanoate + Ammonium + Methanethiol  (cytosol)
   Genes: WP_077309387.1

11. Methionine oxidation (spontaneous)
   Hydrogen peroxide + L-Methionine → H2O + L-Methionine Sulfoxide  (cytosol)
   Genes: none (spontaneous)

12. L-methionine-S-oxide reductase, EC 1.8.4.14
   L-Methionine Sulfoxide + Reduced thioredoxin → H2O + L-Methionine + Oxidized thioredoxin  (cytosol)
   Genes: WP_077306661.1 or (WP_077306661.1 and WP_077308171.1)

13. Methionine oxidation 2 (spontaneous)
   Hydrogen peroxide + L-Methionine → H2O + L-methionine-R-sulfoxide  (cytosol)
   Genes: none (spontaneous)

14. L-methionine-R-sulfoxide reductase, EC 1.8.4.14
   L-methionine-R-sulfoxide + Reduced thioredoxin → H2O + L-Methionine + Oxidized thioredoxin  (cytosol)
   Genes: WP_077306661.1

15. METS, EC 2.1.1.13
   5-Methyltetrahydrofolate + L-Homocysteine → L-Methionine + 5,6,7,8-Tetrahydrofolate  (cytosol)
   Genes: WP_077310462.1

16. Metb1, EC 2.5.1.48
   L-Cysteine + O Acetyl L homoserine → Acetate + L-Cystathionine + H+  (cytosol)
   Genes: WP_077310616.1 or WP_077310617.1

17. Cystathionine g lyase, EC 4.4.1.1
   L-Cystathionine + H2O → 2-Oxobutanoate + L-Cysteine + Ammonium  (cytosol)
   Genes: WP_077310617.1

18. O-succinylhomoserine lyase (L-cysteine), EC 2.5.1.48
   L-Cysteine + O-Succinyl-L-homoserine → L-Cystathionine + H+ + Succinate  (cytosol)
   Genes: WP_077307671.1 or WP_077310616.1 or WP_077310617.1

19. Cystathionine b-lyase, EC 4.4.1.8
   L-Cystathionine + H2O → L-Homocysteine + Ammonium + Pyruvate  (cytosol)
   Genes: WP_077307671.1 or WP_077307889.1 or WP_077310616.1 or WP_077310617.1

20. Homoserine O-succinyltransferase, EC 2.3.1.46
   L-Homoserine + Succinyl-CoA → Coenzyme A + O-Succinyl-L-homoserine  (cytosol)

21. O succinylhomoserine lyase  H2S, EC 2.5.1.-, 2.5.1.48
   Hydrogen sulfide + O-Succinyl-L-homoserine → L-Homocysteine + Succinate  (cytosol)
   Genes: WP_077310464.1

22. O-succinylhomoserine lyase (H2S), EC 2.5.1.48
   Hydrogen sulfide + O-Succinyl-L-homoserine → H+ + L-Homocysteine + Succinate  (cytosol)
   Genes: WP_077307671.1 or WP_077310616.1 or WP_077310617.1

23. O succinylhomoserine lyase  elimination   reversible, EC 4.2.99.9
   H2O + O-Succinyl-L-homoserine → 2-Oxobutanoate + H+ + Ammonium + Succinate  (cytosol)
   Genes: WP_077310464.1 or WP_077310616.1 or WP_077310617.1